Organism: Beijerinckia indica subsp. indica ATCC 9039. Proteins placed by automatic annotation (unreviewed entries).

Sub-pathway: (S)-tetrahydrodipicolinate from L-aspartate
Step 1 of 4: aspartate kinase (EC 2.7.2.4). Genes: Bind_0891 (B2IHL9)
  L-aspartate + ATP = 4-phospho-L-aspartate + ADP [RHEA:23776]
Step 2 of 4: aspartate-semialdehyde dehydrogenase (EC 1.2.1.11). Genes: asd (Bind_1186, B2IJ65)
  L-aspartate 4-semialdehyde + phosphate + NADP(+) = 4-phospho-L-aspartate + NADPH + H(+) [RHEA:24284]
Step 3 of 4: 4-hydroxy-tetrahydrodipicolinate synthase (EC 4.3.3.7). Genes: dapA (Bind_1870, B2IDQ5)
  L-aspartate 4-semialdehyde + pyruvate = (2S,4S)-4-hydroxy-2,3,4,5-tetrahydrodipicolinate + H2O + H(+) [RHEA:34171]

Sub-pathway: L-lysine from DL-2,6-diaminopimelate
Step 1 of 1: diaminopimelate decarboxylase (EC 4.1.1.20). Genes: lysA (Bind_0050, B2IB09)
  meso-2,6-diaminopimelate + H(+) = L-lysine + CO2 [RHEA:15101]

Pathway: L-lysine biosynthesis via DAP pathway (amino-acid biosynthesis) in Beijerinckia indica subsp. indica ATCC 9039.
